NAD biosynthesis in Serratia marcescens sub marcescens Db11

Genome GCF_000513215.1 (Gammaproteobacteria); 9 of 9 orthologous groups present.

- NadB, Aspartate oxidase (COG0029; EC 1.4.3.16): SMDB11_RS15165 (WP_025303949.1, 533 aa)
- NadA, Quinolinate synthase (COG0379; EC 2.5.1.72): SMDB11_RS02660 (WP_015376982.1, 353 aa)
- NadC, Nicotinate-nucleotide pyrophosphorylase (COG0157; EC 2.4.2.19): SMDB11_RS00450 (WP_025301584.1, 296 aa)
- PncB, Nicotinate phosphoribosyltransferase (COG1488; EC 6.3.4.21): SMDB11_RS05050 (WP_025302293.1, 401 aa)
- NadD, Nicotinate mononucleotide adenylyltransferase (COG1057; EC 2.7.7.18): SMDB11_RS02225 (WP_025301840.1, 220 aa)
- NadE, NAD+ synthase (COG0171; EC 6.3.1.5): SMDB11_RS15035 (WP_025303930.1, 540 aa)
- NadR, Nicotinamide mononucleotide adenylyltransferase (COG1056; EC 2.7.7.1): SMDB11_RS23685 (WP_025305219.1, 424 aa)
- PncC, Nicotinamide mononucleotide deamidase (COG1546; EC 3.5.1.42): SMDB11_RS00750 (WP_025301633.1, 162 aa)
- NadR3, Ribosylnicotinamide kinase (COG3172; EC 2.7.1.22): SMDB11_RS23685 (WP_025305219.1, 424 aa)
